Teichoic acid biosynthesis in Planococcus plakortidis

Class: Cell wall biogenesis. Proteins placed by automatic annotation (unreviewed entries).

Member: N-acetylglucosaminyldiphosphoundecaprenol N-acetyl-beta-D-mannosaminyltransferase (EC 2.4.1.187). Genes: BBI15_08010 (A0A1C7E841)
  UDP-N-acetyl-alpha-D-mannosamine + N-acetyl-alpha-D-glucosaminyl-di-trans,octa-cis-undecaprenyl diphosphate = N-acetyl-beta-D-mannosaminyl-(1->4)-N-acetyl-alpha-D-glucosaminyl di-trans,octa-cis-undecaprenyl diphosphate + UDP + H(+) [RHEA:16053]
